Protein lipoylation via exogenous pathway in Aspergillus steynii IBT 23096

Class: Protein modification. Proteins placed by automatic annotation (unreviewed entries).

Other members. Genes: P170DRAFT_448653 (A0A2I2G221)
